Pathway: Cadherin signaling - Pungitius pungitius (ninespine stickleback)
KEGG pathway ppug04519
Organism: Pungitius pungitius (ninespine stickleback) (Eukaryotes > Animals > Fishes > other Teleostei)
Projected from a reference pathway through KEGG orthologs, so not all of it need apply to this organism.

Interactions and regulation (reference wiring, genes placed by orthology):
- Key: -> activation, -| inhibition, => induced expression, =| repressed expression, --- binding, -+- dissociation, ..> indirect effect, -/- lost interaction, ... state change.
- the complex of wasf1 + brk1 + nckap1l/nckap1 + cyfip2/cyfip1 -> arpc5b group (arpc5b, arpc4, arpc3, arpc2, 119229593 [ARPC4], 119217513 [ARPC1A_B], 119218380 [ARPC1A_B], zgc:86896, 119220618 [ACTR3], 119228982 [ACTR3], 119213858 [ACTR2], 119217983 [ACTR2], zgc:101810)
- arpc5b group -> actb1 group (actb1, actb2, 119224673 [ACTB_G1], 119224674 [ACTB_G1])
- wnt16 group (wnt16, wnt4, wnt4b, wnt1, wnt2ba, wnt2, wnt3a, wnt3, wnt5b, wnt5a, wnt6b, wnt7bb, wnt7ba, wnt7ab, wnt7aa, wnt8b, wnt10b, wnt10a, wnt11, wnt9a, wnt9b, 119223146 [WNT2], 119211003 [WNT8], 119211049 [WNT8], 119199284 [WNT10]) -> the complex of lrp5/lrp6 + fzd9b group (fzd9b, fzd10, fzd2, fzd8a, fzd5, fzd3a, fzd1, fzd4, fzd6, 119209476 [FZD5_8], 119228540 [FZD3], 119212661 [FZD1_7], 119229039 [FZD1_7])
- the complex of lrp5/lrp6 + fzd9b group -> dvl2 group (dvl2, 119209814 [DVL], 119219138 [DVL], 119222589 [DVL])
- dvl2 group -| the complex of gsk3ba + axin1/119217885 [AXIN1] + apc2/apc
- cdh2 group (cdh2, cdh4, cdh5, cdh7a, cdh10a, cdh13, cdh15, cdh16, cdh17, cdh26.1, cdh23, cdh31, 119221964 [CDH4], 119198554 [CDH12], 119198687 [CDH18], 119198784 [CDH20], 119230040 [CDH22]) -+- ctnnd1 group (ctnnd1, ctnnd2a, 119210471 [CTNND1], 119209833 [CTNND2]); ctnnb1/119219258 [CTNNB1]
- ctnnd1 group -> 119209593 [VAV]
- ctnnd1 group -| rhoaa group (rhoaa, rhoab, rhoca, 119199437 [RHOA], 119223161 [RHOA], 119223162 [RHOA], 119229899 [RHOA])
- 119209593 [VAV] -> cdc42l/119221854 [CDC42]/119229710 [CDC42]; rac2 group (rac2, rac3b, 119213325 [RAC1], 119220160 [RAC1])
- rhoaa group -> rock1/rock2a/119194788 [ROCK2]
- rock1/rock2a/119194788 [ROCK2] -> ikbkb group (ikbkb, ikbkg, 119213096 [IKBKA], 119214000 [IKBKA]) (indirect effect)
- ikbkb group -> nfkbiaa/nfkbiab (phosphorylation)
- nfkbiaa/nfkbiab -+- the complex of nfkb1 + rela
- ctnnb1/119219258 [CTNNB1] -> ctnnb1/119219258 [CTNNB1] (indirect effect)
- ctnnb1/119219258 [CTNNB1] -+- ctnna1/ctnna2
- ctnnb1/119219258 [CTNNB1] -> the complex of lef1 group (lef1, tcf7, tcf7l2, tcf7l1b, 119226883 [TCF7L1]) + ep300a group (ep300a, crebbpa, crebbpb, ep300b)
- ctnna1/ctnna2 -| ikbkb group
- gsk3ba -| ctnnb1/119219258 [CTNNB1] (phosphorylation)
- 134107196 [PCDHB] -| ptk2bb/119221937 [PTK2B]; ptk2aa/119197006 [PTK2]
- ptk2bb/119221937 [PTK2B] -| rac2 group
- ptk2bb/119221937 [PTK2B] -| gsk3ba (phosphorylation)
- rac2 group -> wasf1
- axin1/119217885 [AXIN1] -> the complex of gsk3ba + apc2/apc + csnk1a1
- ppp1r1b -| ppp1caa group (ppp1caa, ppp1cc, 119194691 [PPP1C], 119212666 [PPP1C], 119222288 [PPP1C], 119227697 [PPP1C])
- cdh2 group --- ctnnb1/119219258 [CTNNB1]; jupa; ctnnd1 group
- cdh2 group -> egfra/erbb2/119198448 [EGFR]; fgfr1a/fgfr1b; met; flt4/kdr; igf1ra/igf1rb; pdgfra/pdgfrb
- ctnnd1 group -> arhgap35a/arhgap35b
- arhgap35a/arhgap35b -| rhoaa group
- jupa --- ctnna1/ctnna2
- ctnna1/ctnna2 --- ajuba/wtip/119198025 [AJUBA]; actb1 group; afdna group (afdna, lima1a, tjp1b, tjp1a, actn1, 119227761 [FMN1], 119227347 [AF6], 119194052 [LIMA1], 119212951 [VCL], 119213790 [VCL], 119222292 [ACTN1_4])
- ctnna1/ctnna2 -> the complex of wwc1 + nf2b/nf2a
- ajuba/wtip/119198025 [AJUBA] -> the complex of tead3b group (tead3b, tead1a, tead3a, tead1b, 119196623 [TEAD]) + yap1/119215055 [YAP1] (indirect effect)
- ajuba/wtip/119198025 [AJUBA] -| the complex of lats1/lats2 + mob1a/119226483 [MOB1]
- the complex of lats1/lats2 + mob1a/119226483 [MOB1] -| the complex of tead3b group + yap1/119215055 [YAP1] (phosphorylation)
- afdna group --- actb1 group
- ctnnb1/119219258 [CTNNB1] --- ctnna1/ctnna2
- wwc1 -> the complex of lats1/lats2 + mob1a/119226483 [MOB1]
- nf2b/nf2a -> the complex of sav1 + stk3
- the complex of sav1 + stk3 -> lats1/lats2 (phosphorylation)
- pcdh20 -| ppp1caa group; ctnnb1/119219258 [CTNNB1]
- pcdh19 group (pcdh19, pcdh18b, pcdh12, pcdh10b, pcdh18a, pcdh10a, pcdh17, pcdh8.1, pcdh8.2, 119209160 [PCDH12_17_18], si:ch73-233f7.1, 119215911 [PCDH12_17_18], 119228992 [PCDH12_17_18]) -> the complex of gsk3ba + apc2/apc + csnk1a1 (indirect effect)
- pcdh19 group -> taok1a group (taok1a, taok2b, taok1b, taok2a, taok3a, taok3b)
- pcdh19 group --- cdh2
- mapk12a group (mapk12a, mapk11, mapk12b, mapk14a, mapk13, mapk14b, zgc:171775) -> the complex of cdh2 + pcdh19 group + taok1a group
- egfra/erbb2/119198448 [EGFR] -> rras group (rras, rras2, mrasa, kras, 119196409 [HRAS], zgc:55558) (indirect effect)
- rras group -> raf1a
- raf1a -> map2k1/map2k2b/map2k2a (phosphorylation)
- map2k1/map2k2b/map2k2a -> mapk3/mapk1 (phosphorylation)
- pcdh19 group --- the complex of wasf1 + brk1 + nckap1l/nckap1 + cyfip2/cyfip1
- the complex of wasf1 + brk1 + nckap1l/nckap1 + cyfip2/cyfip1 -> arpc5b group
- actb1 group -> cdh2; gabra6a group (gabra6a, gabra4, gabra3, gabra1, gabra6b, gabra5, gabrb2a, gabrb3, gabrb1, gabrd, gabrg2, gabrg1, gabrp, gabrzb, gabrb4, 119195262 [GABRR], 119210759 [GABRA], 119222915 [GABRA], 119215935 [GABRB], 119222898 [GABRB], 119215366 [GABRG], 119217015 [GABRG]) (indirect effect)
- pcdh19 group --- gabra6a group
- erbin -| shoc2
- shoc2 -> rras group
- pkp1a/pkp1b -| the complex of ywhaba group (ywhaba, ywhae1, ywhag2, ywhag1, 119197527 [YWHAB_Q_Z], 119219141 [YWHAB_Q_Z], 119221869 [YWHAB_Q_Z], 119227480 [YWHAB_Q_Z], 119215494 [YWHAE]) + yap1/119215055 [YAP1]
- pkp2 -> yap1/119215055 [YAP1] (indirect effect)
- 119212947 [PCDH15] --- cdh23
- cdh23 --- ush1c/ush1gb/ush1ga
- ush1c/ush1gb/ush1ga --- myo1ea group (myo1ea, myo1eb, myo1d, myo1f, myo1g, myo1ha, myo1hb, myo1b, myo7ab, myo7aa, 119213285 [MYO1], 119215048 [MYO1])
- cdh23 --- 119212947 [PCDH15]
- 119212947 [PCDH15] --- the complex of lhfpl3 group (lhfpl3, lhfpl5b, lhfpl4b, lhfpl5a, lhfpl4a, 119196476 [LHFPL], 119217115 [LHFPL], 119223169 [LHFPL], 119225644 [LHFPL], 119226905 [LHFPL]) + tmie + tmc4 group (tmc4, tmc5, tmc6b, tmc8, tmc1, tmc2b, tmc2a, 119198931 [TMC], 119220755 [TMC]) + cib2/119198298 [CIB2]
- wnt16 group -> the complex of lrp5/lrp6 + fzd9b group
- the complex of lrp5/lrp6 + fzd9b group -> ctnnb1/119219258 [CTNNB1] (indirect effect)
- ctnnb1/119219258 [CTNNB1] -> the complex of lef1 group + ep300a group
- dsc2l --- the complex of pkp3a group (pkp3a, pkp1a, pkp1b, pkp2, 119228405 [PKP3]) + 119209149 [DSP] + jupa
- dsc2l -> gja1b; scn3b group (scn3b, scn1ba, scn1bb, scn2b, scn4ba, scn4bb, si:ch211-225p5.8, 119209151 [SCN5A]) (indirect effect)
- the complex of pkp3a group + 119209149 [DSP] + jupa --- krt97 group (krt97, krt94, krt15, krt18a.1, krt1-c5, krt5, krt8, desma, 119218263 [KRT1], 119218879 [KRT1], 119218881 [KRT1], 119220915 [KRT1], 119220916 [KRT1], 119221701 [KRT1], 119222484 [KRT1], si:ch211-243g18.2, 119229590 [KRT1], 119194142 [KRT2], 119194160 [KRT2], si:dkey-222f2.1, 119194295 [KRT2], 119221720 [KRT2], 119222650 [KRT2], 119208624 [VIM])
- jupa -| ctnnb1/119219258 [CTNNB1]
- dchs1b/dchs2/119216397 [DCHS1_2] --- fat4
- fat4 --- amotl2a/119209500 [AMOTL]; the complex of si:dkey-92j12.5/119222214 [MPDZ] + pals1b/119227287 [MPP5]; rerea/rereb
- celsr3/celsr2/celsr1a --- the complex of celsr3/celsr2/celsr1a + 119221665 [VANGL]
- fat3a group (fat3a, fat2, fat1a, 119215203 [FAT1_3]) --- rerea/rereb; nckap1l group (nckap1l, nckap1, cyfip2, cyfip1, brk1, wasf1); evlb group (evlb, evla, enah, vaspb)
- 119221665 [VANGL] -> prickle1b group (prickle1b, prickle3, prickle2b, 119196041 [PRICKLE], 119221963 [PRICKLE])
- wnt5b/wnt5a/wnt11 -> the complex of celsr3/celsr2/celsr1a + fzd9b group
- the complex of celsr3/celsr2/celsr1a + fzd9b group -> the complex of dvl2 group + ankrd6b/ankrd6a
- the complex of dvl2 group + ankrd6b/ankrd6a -> daam2/daam1a/119194786 [DAAM]
- the complex of dvl2 group + ankrd6b/ankrd6a -> rac2 group (indirect effect)
- daam2/daam1a/119194786 [DAAM] -+- rhoaa group
- rhoaa group -> mapk9 group (mapk9, mapk8a, mapk10, 119212533 [JNK]) (indirect effect)
- rac2 group -> mapk9 group (indirect effect)

Genes:
- wnt2ba (119194174): wingless-type MMTV integration site family, member 2Ba [K00182]
- wnt2 (119196658): protein Wnt-2 [K00182]
- 119223146: protein Wnt-2b-A [K00182]
- wnt3a (119206860): LOW QUALITY PROTEIN: protein Wnt-3a [K00312]
- wnt3 (119213387): proto-oncogene Wnt-3 isoform X1 [K00312]
- wnt4 (119194202): protein Wnt-4a [K00408]
- wnt4b (119197257): wingless-type MMTV integration site family, member 4b [K00408]
- wnt5b (119210739): protein Wnt-5b isoform X1 [K00444]
- wnt5a (119223485): protein Wnt-5a [K00444]
- wnt6b (119229296): protein Wnt-6 [K00445]
- wnt7bb (119196467): protein Wnt-7b [K00572]
- wnt7ba (119211216): protein Wnt-7b isoform X1 [K00572]
- wnt7ab (119222026): protein Wnt-7a [K00572]
- wnt7aa (119229729): wingless-type MMTV integration site family, member 7Aa [K00572]
- 119211003: protein Wnt-8a-like [K00714]
- 119211049: protein Wnt-8a-like [K00714]
- wnt8b (119213735): protein Wnt-8b [K00714]
- wnt9a (119206790): protein Wnt-9a [K01064]
- wnt9b (119220495): protein Wnt-9b [K01064]
- 119199284: LOW QUALITY PROTEIN: protein Wnt-10b-like [K01357]
- wnt10b (119206524): protein Wnt-10b isoform X1 [K01357]
- wnt10a (119229295): protein Wnt-10a isoform X1 [K01357]
- wnt11 (119215921): protein Wnt-11 [K01384]
- wnt16 (119211584): protein Wnt-16 [K01558]
- apc2 (119217164): adenomatous polyposis coli protein 2 isoform X2 [K02085]
- apc (119226830): adenomatous polyposis coli protein isoform X1 [K02085]
- ctnnb1 (119197452): catenin beta 1 [K02105]
- 119219258: catenin beta 1 [K02105]
- 119217885: axin 1 [K02157]
- axin1 (119220694): axin 1 [K02157]
- fzd2 (119219823): frizzled-2 [K02235]
- fzd3a (119195425): frizzled-3a [K02329]
- 119228540: frizzled 3 [K02329]
- 119209814: segment polarity protein dishevelled [K02353]
- 119219138: segment polarity protein dishevelled [K02353]
- 119222589: segment polarity protein dishevelled [K02353]
- dvl2 (119223279): segment polarity protein dishevelled homolog DVL-2 [K02353]
- fzd4 (119217611): frizzled-4 [K02354]
- fzd8a (119198611): frizzled-8a [K02375]
- 119209476: frizzled 5/8 [K02375]
- fzd5 (119228706): frizzled-5 [K02375]
- fzd6 (119197920): frizzled-6 [K02376]
- fzd1 (119197065): frizzled-1 [K02432]
- 119212661: frizzled 1/7 [K02432]
- 119229039: frizzled 1/7 [K02432]
- nfkb1 (119211565): nuclear factor NF-kappa-B p105 subunit isoform X1 [K02580]
- tcf7 (119215586): transcription factor 7 isoform X1 [K02620]
- 119196409: GTPase HRas [K02833]
- fzd9b (119211796): frizzled-9b [K02842]
- fzd10 (119225533): frizzled-10 [K02842]
- lrp5 (119196636): low-density lipoprotein receptor-related protein 5 [K03068]
- lrp6 (119210756): low-density lipoprotein receptor-related protein 6 [K03068]
- gsk3ba (119228572): glycogen synthase kinase-3 beta isoform X1 [K03083; EC 2.7.11.26]
- wnt1 (119205307): protein Wnt-1 [K03209]
- wnt1 (119206525): protein Wnt-1 [K03209]
- 119198448: melanoma receptor tyrosine-protein kinase-like [K04361; EC 2.7.10.1]
- egfra (119204022): epidermal growth factor receptor [K04361; EC 2.7.10.1]
- fgfr1a (119225164): fibroblast growth factor receptor 1-A isoform X1 [K04362; EC 2.7.10.1]
- fgfr1b (119226955): fibroblast growth factor receptor 1b [K04362; EC 2.7.10.1]
- pdgfra (119216932): platelet-derived growth factor receptor alpha [K04363; EC 2.7.10.1]
- raf1a (119221983): raf-1 proto-oncogene, serine/threonine kinase a isoform X1 [K04366; EC 2.7.11.1]
- map2k1 (119195764): dual specificity mitogen-activated protein kinase kinase 1 [K04368; EC 2.7.12.2]
- map2k2b (119209642): dual specificity mitogen-activated protein kinase kinase 2b [K04369; EC 2.7.12.2]
- map2k2a (119216703): dual specificity mitogen-activated protein kinase kinase 2a [K04369; EC 2.7.12.2]
- mapk3 (119219913): mitogen-activated protein kinase 3 [K04371; EC 2.7.11.24]
- mapk1 (119224898): mitogen-activated protein kinase 1 [K04371; EC 2.7.11.24]
- 119213325: ras-related C3 botulinum toxin substrate 1-like [K04392]
- 119220160: ras-related C3 botulinum toxin substrate 1 [K04392]
- cdc42l (119197284): cell division cycle 42, like [K04393]
- 119221854: cell division control protein 42 homolog isoform X1 [K04393]
- 119229710: cell division control protein 42 homolog isoform X1 [K04393]
- stk3 (119219155): serine/threonine kinase 3 [K04412]
- taok1a (119210863): thousand and one amino acid protein kinase [K04429; EC 2.7.11.1]
- taok2b (119212584): thousand and one amino acid protein kinase [K04429; EC 2.7.11.1]
- taok1b (119215182): thousand and one amino acid protein kinase [K04429; EC 2.7.11.1]
- taok2a (119220403): thousand and one amino acid protein kinase [K04429; EC 2.7.11.1]
- taok3a (119224770): thousand and one amino acid protein kinase [K04429; EC 2.7.11.1]
- taok3b (119226929): thousand and one amino acid protein kinase [K04429; EC 2.7.11.1]
- mapk9 (119210947): mitogen-activated protein kinase 9 [K04440; EC 2.7.11.24]
- 119212533: mitogen-activated protein kinase 8/9/10 (c-Jun N-terminal kinase) [K04440; EC 2.7.11.24]
- mapk8a (119213781): mitogen-activated protein kinase 8 isoform X1 [K04440; EC 2.7.11.24]
- mapk10 (119226214): mitogen-activated protein kinase 10 isoform X1 [K04440; EC 2.7.11.24]
- mapk12a (119196584): mitogen-activated protein kinase 12 [K04441; EC 2.7.11.24]
- mapk11 (119210172): mitogen-activated protein kinase 11 [K04441; EC 2.7.11.24]
- mapk12b (119210173): mitogen-activated protein kinase 12b isoform X1 [K04441; EC 2.7.11.24]
- mapk14a (119221846): mitogen-activated protein kinase 14A isoform X1 [K04441; EC 2.7.11.24]
- zgc:171775 (119222286): STKc_p38 domain-containing protein [K04441; EC 2.7.11.24]
- mapk13 (119222347): mitogen-activated protein kinase 13 [K04441; EC 2.7.11.24]
- mapk14b (119229842): mitogen-activated protein kinase 14B isoform X1 [K04441; EC 2.7.11.24]
- 119213096: inhibitor of nuclear factor kappa-B kinase subunit alpha [K04467; EC 2.7.11.10]
- 119214000: inhibitor of nuclear factor kappa-B kinase subunit alpha [K04467; EC 2.7.11.10]
- tcf7l1b (119224565): transcription factor 7-like 1-B isoform X1 [K04490]
- 119226883: LOW QUALITY PROTEIN: transcription factor 7-like 1-A [K04490]
- tcf7l2 (119213174): transcription factor 7-like 2 isoform X1 [K04491]
- lef1 (119217776): lymphoid enhancer-binding factor 1 isoform X1 [K04492]
- ep300a (119212555): histone acetyltransferase p300 isoform X1 [K04498; EC 2.3.1.48]
- crebbpa (119218111): CREB-binding protein isoform X1 [K04498; EC 2.3.1.48]
- crebbpb (119220189): CREB binding protein b isoform X1 [K04498; EC 2.3.1.48]
- ep300b (119220793): histone acetyltransferase p300 [K04498; EC 2.3.1.48]
- psen1 (119227778): presenilin 1 [K04505; EC 3.4.23.-]
- 119221665: vang-like protein 2 [K04510]
- 119196041: prickle [K04511]
- prickle1b (119211345): prickle [K04511]
- 119221963: prickle [K04511]
- prickle3 (119223390): prickle [K04511]
- prickle2b (119230179): prickle [K04511]
- 119194786: disheveled-associated activator of morphogenesis 1-like isoform X1 [K04512]
- daam2 (119227285): disheveled-associated activator of morphogenesis 2 isoform X1 [K04512]
- daam1a (119228007): disheveled-associated activator of morphogenesis 1 [K04512]
- 119199437: rho-related GTP-binding protein RhoA-C [K04513]
- rhoaa (119199508): rho-related GTP-binding protein RhoA-A [K04513]
- rhoab (119222158): rho-related GTP-binding protein RhoA-B [K04513]
- 119223161: Ras homolog gene family, member A [K04513]
- 119223162: Ras homolog gene family, member A [K04513]
- rhoca (119229793): ras homolog family member Ca isoform X2 [K04513]
- 119229899: Ras homolog gene family, member A [K04513]
- rock1 (119203938): Rho-associated protein kinase 1 [K04514; EC 2.7.11.39]
- psen2 (119218242): presenilin 2 [K04522; EC 3.4.23.-]
- celsr1a (119211000): cadherin EGF LAG seven-pass G-type receptor 1 [K04600]
- celsr2 (119229884): cadherin EGF LAG seven-pass G-type receptor 2 [K04601]
- celsr3 (119222117): cadherin EGF LAG seven-pass G-type receptor 3 [K04602]
- nfkbiaa (119195336): nuclear factor of kappa light polypeptide gene enhancer in B-cells inhibitor, alpha a [K04734]
- nfkbiab (119228052): nuclear factor of kappa light polypeptide gene enhancer in B-cells inhibitor, alpha b [K04734]
- rela (119222459): transcription factor p65 [K04735]
- 119209151: sodium channel protein type 4 subunit alpha-like [K04838]
- scn1ba (119197111): voltage-gated sodium channel type I beta [K04845]
- si:ch211-225p5.8 (119197112): voltage-gated sodium channel type I beta [K04845]
- scn1bb (119219182): voltage-gated sodium channel type I beta [K04845]
- scn2b (119214601): voltage-gated sodium channel type II beta [K04846]
- scn3b (119214538): voltage-gated sodium channel type III beta [K04847]
- scn4ba (119211005): voltage-gated sodium channel type IV beta [K04848]
- scn4bb (119215844): voltage-gated sodium channel type IV beta [K04848]
- erbb2 (119212576): receptor tyrosine-protein kinase erbB-2 isoform X1 [K05083; EC 2.7.10.1]
- igf1ra (119195567): insulin-like growth factor 1a receptor [K05087; EC 2.7.10.1]
- igf1rb (119198402): insulin-like growth factor 1b receptor isoform X1 [K05087; EC 2.7.10.1]
- pdgfrb (119210567): platelet-derived growth factor receptor beta isoform X1 [K05089; EC 2.7.10.1]
- flt4 (119211402): FMS-like tyrosine kinase 4 [K05097; EC 2.7.10.1]
- kdr (119216901): vascular endothelial growth factor receptor 2 isoform X1 [K05098; EC 2.7.10.1]
- met (119196051): proto-oncogene tyrosine-protein kinase Met [K05099; EC 2.7.10.1]
- ryk (119216765): RYK receptor-like tyrosine kinase [K05128; EC 2.7.10.1]
- gabra6a (119210546): gamma-aminobutyric acid receptor subunit alpha [K05175]
- 119210759: gamma-aminobutyric acid receptor subunit alpha [K05175]
- gabra4 (119210777): gamma-aminobutyric acid receptor subunit alpha [K05175]
- gabra3 (119215217): gamma-aminobutyric acid receptor subunit alpha [K05175]
- gabra1 (119215365): gamma-aminobutyric acid receptor subunit alpha [K05175]
- gabra6b (119215936): gamma-aminobutyric acid receptor subunit alpha [K05175]
- gabra5 (119216459): gamma-aminobutyric acid receptor subunit alpha [K05175]
- 119222915: gamma-aminobutyric acid receptor subunit alpha [K05175]
- gabrb2a (119210545): gamma-aminobutyric acid receptor subunit beta [K05181]
- 119215935: gamma-aminobutyric acid receptor subunit beta [K05181]
- gabrb3 (119216458): gamma-aminobutyric acid receptor subunit beta [K05181]
- 119222898: gamma-aminobutyric acid receptor subunit beta [K05181]
- gabrb1 (119227232): gamma-aminobutyric acid receptor subunit beta [K05181]
- gabrd (119222202): gamma-aminobutyric acid receptor subunit delta [K05184]
- 119215366: gamma-aminobutyric acid receptor subunit gamma [K05186]
- gabrg2 (119215367): gamma-aminobutyric acid receptor subunit gamma [K05186]
- 119217015: gamma-aminobutyric acid receptor subunit gamma [K05186]
- gabrg1 (119227295): gamma-aminobutyric acid receptor subunit gamma [K05186]
- gabrp (119210307): gamma-aminobutyric acid receptor subunit pi [K05189]
- gabrzb (119214387): gamma-aminobutyric acid receptor subunit pi [K05189]
- 119195262: gamma-aminobutyric acid receptor subunit rho-1-like [K05190]
- gabrb4 (119215770): gamma-aminobutyric acid receptor subunit theta [K05192]
- rerea (119223434): LOW QUALITY PROTEIN: arginine-glutamic acid dipeptide repeats protein [K05628]
- rereb (119229556): arginine-glutamic acid dipeptide repeats protein isoform X1 [K05628]
- cdh31 (119214285): B-cadherin isoform X1 [K05689]
- 119210471: catenin (cadherin-associated protein), delta 1 [K05690]
- ctnnd1 (119217516): catenin (cadherin-associated protein), delta 1 [K05690]
- ctnna1 (119210029): catenin alpha-1 [K05691]
- ctnna2 (119217500): catenin alpha-2 [K05691]
- actb1 (119217665): actin, cytoplasmic 1 [K05692]
- actb2 (119219914): actin, cytoplasmic 2 [K05692]
- 119224673: actin, cytoplasmic 3-like [K05692]
- 119224674: actin, cytoplasmic 3-like [K05692]
- 119222292: alpha-actinin-4 isoform X1 [K05699]
- actn1 (119227509): alpha-actinin-1 isoform X1 [K05699]
- 119212951: vinculin [K05700]
- 119213790: vinculin-like isoform X2 [K05700]
- tjp1b (119196644): tight junction protein ZO-1 isoform X1 [K05701]
- tjp1a (119198791): tight junction protein ZO-1 isoform X1 [K05701]
- afdna (119195123): afadin [K05702]
- 119227347: afadin [K05702]
- 119197006: focal adhesion kinase 1 [K05725; EC 2.7.10.2]
- ptk2aa (119219073): focal adhesion kinase 1 [K05725; EC 2.7.10.2]
- 119209593: guanine nucleotide exchange factor VAV3-like isoform X1 [K05730]
- arhgap35a (119207156): glucocorticoid receptor DNA-binding factor 1 [K05732]
- arhgap35b (119215046): glucocorticoid receptor DNA-binding factor 1 [K05732]
- enah (119194858): enabled [K05746]
- cyfip2 (119210447): cytoplasmic FMR1 interacting protein [K05749]
- cyfip1 (119216694): cytoplasmic FMR1 interacting protein [K05749]
- nckap1l (119194050): NCK-associated protein 1 [K05750]
- nckap1 (119213785): NCK-associated protein 1 [K05750]
- brk1 (119229774): chromosome 3 open reading frame 10 [K05752]
- wasf1 (119195395): actin-binding protein WASF1 isoform X1 [K05753]
- arpc5b (119216811): actin-related protein 2/3 complex subunit 5b [K05754]
- arpc4 (119229458): actin-related protein 2/3 complex subunit 4 [K05755]
- 119229593: actin-related protein 2/3 complex subunit 4 [K05755]
- arpc3 (119226470): actin-related protein 2/3 complex subunit 3 [K05756]
- 119217513: actin-related protein 2/3 complex subunit 1B-B-like [K05757]
- 119218380: actin-related protein 2/3 complex subunit 1A [K05757]
- zgc:86896 (119220147): actin-related protein 2/3 complex subunit 1A-A [K05757]
- arpc2 (119221742): actin-related protein 2/3 complex subunit 2 [K05758]
- ptk2bb (119194952): focal adhesion kinase 2 [K05871; EC 2.7.10.2]
- 119221937: focal adhesion kinase 2 [K05871; EC 2.7.10.2]
- pals1b (119194743): MAGUK p55 subfamily member 5 [K06091]
- 119227287: MAGUK p55 subfamily member 5 [K06091]
- si:dkey-92j12.5 (119218461): multiple PDZ domain protein [K06095]
- 119222214: multiple PDZ domain protein [K06095]
- 119209500: angiomotin like [K06104]
- amotl2a (119217058): angiomotin like [K06104]
- psenen (119197502): presenilin enhancer 2 [K06170]
- ncstn (119205651): nicastrin [K06171]
- 119228688: gamma-secretase subunit APH-1 [K06172]
- 119194691: serine/threonine-protein phosphatase PP1-beta catalytic subunit-like [K06269; EC 3.1.3.16]
- 119212666: serine/threonine-protein phosphatase alpha-2 isoform-like [K06269; EC 3.1.3.16]
- ppp1caa (119220408): protein phosphatase 1, catalytic subunit, alpha isozyme a [K06269; EC 3.1.3.16]
- 119222288: serine/threonine-protein phosphatase PP1-beta catalytic subunit [K06269; EC 3.1.3.16]
- ppp1cc (119225013): serine/threonine-protein phosphatase PP1-gamma catalytic subunit A [K06269; EC 3.1.3.16]
- 119227697: serine/threonine-protein phosphatase PP1-beta catalytic subunit-like [K06269; EC 3.1.3.16]
- vaspb (119215095): vasodilator-stimulated phosphoprotein isoform X1 [K06274]
- cdh5 (119214405): cadherin-5 [K06533]
- ywhae1 (119209214): tyrosine 3-monooxygenase/tryptophan 5-monooxygenase activation protein, epsilon polypeptide 1 [K06630]
- 119215494: 14-3-3 protein epsilon isoform X1 [K06630]
- mob1a (119224451): MOB kinase activator 1 [K06685]
- 119226483: MOB kinase activator 1 [K06685]
- 119195954: disintegrin and metalloproteinase domain-containing protein 10-like [K06704; EC 3.4.24.81]
- si:ch1073-396h14.1 (119216355): disintegrin and metalloproteinase domain-containing protein 10 [K06704; EC 3.4.24.81]
- adam10a (119228370): disintegrin and metalloproteinase domain-containing protein 10 isoform X1 [K06704; EC 3.4.24.81]
- cdh2 (119204798): cadherin-2 [K06736]
- 119221964: cadherin 4, type 1, R-cadherin [K06797]
- cdh4 (119229468): cadherin 4, type 1, R-cadherin [K06797]
- cdh7a (119198818): cadherin 7, type 2 [K06799]
- cdh10a (119198570): cadherin 10, type 2, T2-cadherin [K06802]
- 119198554: cadherin 12, type 2, N-cadherin 2 [K06804]
- 119198687: cadherin 18, type 2 [K06805]
- 119198784: cadherin 20, type 2 [K06807]
- cdh13 (119195605): cadherin 13, H-cadherin [K06808]
- cdh15 (119198894): cadherin 15, M-cadherin [K06809]
- cdh16 (119224646): cadherin 16, KSP-cadherin [K06810]
- cdh17 (119198127): cadherin 17, LI cadherin [K06811]
- 119230040: cadherin 22 [K06812]
- cdh23 (119213827): cadherin 23 [K06813]
- ikbkb (119224939): inhibitor of nuclear factor kappa-B kinase subunit beta [K07209; EC 2.7.11.10]
- ikbkg (119222208): inhibitor of nuclear factor kappa-B kinase subunit gamma [K07210]
- gja1b (119194875): gap junction alpha-1 protein [K07372]
- dsc2l (119203912): desmocollin 2 [K07601]
- krt97 (119217444): keratin 97 [K07604]
- krt94 (119218261): keratin 94 isoform X1 [K07604]
- 119218263: keratin, type I cytoskeletal 13-like [K07604]
- krt15 (119218460): keratin, type I cytoskeletal 15 [K07604]
- 119218879: keratin, type I cytoskeletal 13-like [K07604]
- 119218881: keratin, type I cytoskeletal 13-like [K07604]
- 119220915: keratin, type I cytoskeletal 13-like [K07604]
- 119220916: keratin, type I cytoskeletal 13-like [K07604]
- 119221701: keratin, type I cytoskeletal 18-like isoform X1 [K07604]
- krt18a.1 (119222483): keratin, type I cytoskeletal 18 [K07604]
- 119222484: keratin, type I cytoskeletal 18-like [K07604]
- krt1-c5 (119225235): keratin, type 1, gene c5 [K07604]
- si:ch211-243g18.2 (119226534): keratin, type I cytoskeletal 18 [K07604]
- 119229590: keratin, type I cytoskeletal 18-like isoform X1 [K07604]
- 119194142: keratin, type II cytoskeletal 8-like [K07605]
- 119194160: keratin, type II cytoskeletal 8-like [K07605]
- si:dkey-222f2.1 (119194234): keratin, type II cytoskeletal 8 [K07605]
- 119194295: keratin, type II cytoskeletal 8-like [K07605]
- 119221720: keratin, type II cytoskeletal 8-like isoform X1 [K07605]
- krt5 (119222285): keratin, type II cytoskeletal 5 isoform X1 [K07605]
- krt8 (119222519): keratin, type II cytoskeletal 8 [K07605]
- 119222650: intermediate filament protein ON3-like [K07605]
- 119208624: vimentin-like [K07606]
- desma (119228859): desmin a [K07610]
- kras (119195920): GTPase KRas isoform X1 [K07827]
- zgc:55558 (119220140): GTPase KRas [K07827]
- rras (119220410): Ras-related protein R-Ras2 [K07830]
- rras2 (119227286): Ras-related protein R-Ras2 [K07830]
- mrasa (119228778): Ras-related protein M-Ras [K07831]
- rac2 (119218038): Ras-related C3 botulinum toxin substrate 2 [K07860]
- rac3b (119213370): Ras-related C3 botulinum toxin substrate 3 [K07861]
- lats1 (119194570): serine/threonine-protein kinase LATS1/2 [K08791; EC 2.7.11.1]
- lats2 (119228913): serine/threonine-protein kinase LATS1/2 [K08791; EC 2.7.11.1]
- csnk1a1 (119210676): casein kinase 1, alpha [K08957; EC 2.7.11.1]
- tead3b (119194086): TEA domain family member 3 b [K09448]
- tead1a (119196448): transcriptional enhancer factor TEF-1a [K09448]
- 119196623: transcriptional enhancer factor TEF-3-like [K09448]
- tead3a (119223148): transcriptional enhancer factor TEF-5 isoform X1 [K09448]
- tead1b (119229092): transcriptional enhancer factor TEF-1 isoform X1 [K09448]
- jupa (119218103): junction plakoglobin [K10056]
- myo1ea (119194454): unconventional myosin-Ie isoform X1 [K10356]
- myo1eb (119197767): myosin IEb [K10356]
- 119213285: unconventional myosin-Ic-like isoform X1 [K10356]
- myo1d (119213428): unconventional myosin-Id [K10356]
- 119215048: unconventional myosin-Ic-like isoform X1 [K10356]
- myo1f (119216971): unconventional myosin-If [K10356]
- myo1g (119219203): unconventional myosin-Ig isoform X1 [K10356]
- myo1ha (119224694): unconventional myosin-Ih [K10356]
- myo1hb (119227089): unconventional myosin-Ih [K10356]
- myo1b (119229293): unconventional myosin-Ib isoform X1 [K10356]
- myo7ab (119215164): unconventional myosin-VIIa isoform X1 [K10359]
- myo7aa (119217704): myosin VIIAa [K10359]
- 119227761: LOW QUALITY PROTEIN: formin-like [K10367]
- 119209149: desmoplakin-B-like isoform X1 [K10381]
- pkp1a (119223136): plakophilin-1 isoform X1 [K10387]
- pkp1b (119230222): plakophilin-1 [K10387]
- pkp2 (119211623): plakophilin 2 [K12642]
- erbin (119226809): erbb2-interacting protein [K12796]
- ppp1r1b (119220181): protein phosphatase 1 regulatory subunit 1B [K15494]
- 119197527: 14-3-3 protein beta/alpha-B-like [K16197]
- 119219141: 14-3-3 protein zeta/delta-like [K16197]
- 119221869: 14-3-3 protein beta/alpha-1-like [K16197]
- 119227480: 14-3-3 protein beta/alpha-1-like [K16197]
- ywhaba (119230076): 14-3-3 protein beta/alpha-1 [K16197]
- ywhag2 (119213399): 14-3-3 protein gamma-2 [K16198]
- ywhag1 (119215512): 14-3-3 protein gamma-1 [K16198]
- 134107196: protocadherin gamma-A4-like [K16494]
- pcdh20 (119224306): protocadherin-20 [K16498]
- 119209160: protocadherin 12/17/18, delta 2 [K16499]
- pcdh19 (119210426): protocadherin 12/17/18, delta 2 [K16499, K28837]
- pcdh18b (119210658): protocadherin 12/17/18, delta 2 [K16499]
- pcdh12 (119210765): protocadherin 12/17/18, delta 2 [K16499]
- pcdh10b (119211072): protocadherin 12/17/18, delta 2 [K16499]
- si:ch73-233f7.1 (119211249): protocadherin 12/17/18, delta 2 [K16499]
- 119215911: protocadherin 12/17/18, delta 2 [K16499]
- pcdh18a (119217699): protocadherin 12/17/18, delta 2 [K16499]
- pcdh10a (119217701): protocadherin 12/17/18, delta 2 [K16499]
- pcdh17 (119227084): protocadherin 12/17/18, delta 2 [K16499]
- pcdh8.1 (119228817): protocadherin 12/17/18, delta 2 [K16499]
- 119228992: protocadherin 12/17/18, delta 2 [K16499]
- pcdh8.2 (119229272): protocadherin 12/17/18, delta 2 [K16499]
- 119212947: protocadherin-15-like isoform X1 [K16500]
- fat3a (119209834): protocadherin Fat 1/3 [K16506]
- fat2 (119210155): protocadherin Fat 1/3 [K16506]
- 119215203: protocadherin Fat 1/3 [K16506]
- fat1a (119218133): protocadherin Fat 1/3 [K16506]
- dchs1b (119215891): protocadherin-16/23 [K16507]
- 119216397: protocadherin-16/23 [K16507]
- dchs2 (119218285): protocadherin-16/23 [K16507]
- fat4 (119210599): protocadherin Fat 4 [K16669]
- 119198025: LIM domain-containing protein [K16682]
- ajuba (119221765): LIM domain-containing protein [K16682]
- wtip (119225601): LIM domain-containing protein [K16682]
- nf2b (119215251): NF2, moesin-ezrin-radixin like (MERLIN) tumor suppressor b [K16684]
- nf2a (119225084): NF2, moesin-ezrin-radixin like (MERLIN) tumor suppressor a [K16684]
- wwc1 (119215353): protein KIBRA [K16685]
- sav1 (119227442): scaffold protein salvador [K16686]
- yap1 (119214559): transcriptional coactivator YAP1 [K16687]
- 119215055: transcriptional coactivator YAP1 [K16687]
- 119213858: actin-related protein 2-A-like [K17260]
- 119217983: actin-related protein 2-B [K17260]
- zgc:101810 (119223508): LOW QUALITY PROTEIN: actin-related protein 2-A [K17260]
- 119194788: Rho-associated protein kinase 2 [K17388; EC 2.7.11.39]
- rock2a (119227445): Rho-associated protein kinase 2 [K17388; EC 2.7.11.39]
- 119220618: actin-related protein 3 [K18584]
- 119228982: actin-related protein 3-like [K18584]
- shoc2 (119217377): leucine-rich repeat protein SHOC2 [K19613]
- ankrd6b (119195046): ankyrin repeat domain-containing protein 6 [K21435]
- ankrd6a (119227911): ankyrin repeat domain-containing protein 6 [K21435]
- ush1c (119196428): harmonin [K21877]
- ush1gb (119212435): Usher syndrome type-1G protein [K21878]
- ush1ga (119220580): Usher syndrome type-1G protein [K21878]
- tmc4 (119196980): transmembrane channel-like protein [K21988]
- 119198931: transmembrane channel-like protein [K21988]
- tmc5 (119217388): transmembrane channel-like protein [K21988]
- tmc6b (119218390): transmembrane channel-like protein [K21988]
- tmc8 (119218484): transmembrane channel-like protein [K21988]
- 119220755: transmembrane channel-like protein [K21988]
- tmc1 (119224549): transmembrane channel-like protein [K21988]
- tmc2b (119225619): transmembrane channel-like protein [K21988]
- tmc2a (119226937): transmembrane channel-like protein [K21988]
- cdh26.1 (119221970): cadherin 26 [K22658]
- 119194052: LIM domain and actin-binding protein 1-like [K23026]
- lima1a (119223114): LIM domain and actin-binding protein 1a isoform X1 [K23026]
- evlb (119194702): Ena/VASP-like protein [K23487]
- evla (119228117): Ena/VASP-like protein [K23487]
- ctnnd2a (119198319): catenin delta-2 [K23491]
- 119209833: catenin delta-2 [K23491]
- cib2 (119196630): calcium and integrin-binding protein 2 [K23837]
- 119198298: calcium and integrin-binding protein 2 [K23837]
- 119196476: LHFPL tetraspan subfamily member protein [K23893]
- lhfpl3 (119210388): LHFPL tetraspan subfamily member protein [K23893]
- 119217115: LHFPL tetraspan subfamily member protein [K23893]
- lhfpl5b (119221847): LHFPL tetraspan subfamily member protein [K23893]
- 119223169: LHFPL tetraspan subfamily member protein [K23893]
- lhfpl4b (119223316): LHFPL tetraspan subfamily member protein [K23893]
- 119225644: LHFPL tetraspan subfamily member protein [K23893]
- 119226905: LHFPL tetraspan subfamily member protein [K23893]
- lhfpl5a (119229906): LHFPL tetraspan subfamily member protein [K23893]
- lhfpl4a (119230118): LHFPL tetraspan subfamily member protein [K23893]
- tmie (119207507): transmembrane inner ear expressed protein [K23907]
- pkp3a (119196265): plakophilin 3 [K28841]
- 119228405: plakophilin 3 [K28841]
